A KEGG organism pathway
Organism: Solanum dulcamara (climbing nightshade) (Eukaryotes > Plants > Eudicots > Nightshade family)
Derived from the reference map by orthology, which does not show that the pathway is active here.

[Reactions]
- Lactosylceramide => Globotriaosylceramide. UDP-D-galactose + Lactosylceramide <=> UDP + Globotriaosylceramide (R05960, EC 2.4.1.228). Catalysed by lactosylceramide 4-alpha-galactosyltransferase: 129876699, 129881531, 129873645.
- Globotriaosylceramide => Lactosylceramide. H2O + Globotriaosylceramide <=> D-Galactose + Lactosylceramide (R05961, EC 3.2.1.22). Catalysed by alpha-galactosidase: 129899169, 129871411, 129896337.
- Globoside => Globotriaosylceramide. H2O + Globoside <=> N-Acetyl-D-galactosamine + Globotriaosylceramide (R05963, EC 3.2.1.52). Catalysed by hexosaminidase: 129898761, 129886884, 129881033.
- Globoside => IV4-alpha-Gal-Gb4Cer. UDP-D-galactose + Globoside <=> UDP + IV4-alpha-Gal-Gb4Cer (R11376, EC 2.4.1.228). Catalysed by lactosylceramide 4-alpha-galactosyltransferase: 129876699, 129881531, 129873645.
- NORint => NOR2 antigen. UDP-D-galactose + NORint <=> UDP + NOR2 antigen (R11377, EC 2.4.1.228). Catalysed by lactosylceramide 4-alpha-galactosyltransferase: 129876699, 129881531, 129873645.

Name of this pathway: Glycosphingolipid biosynthesis - globo and isoglobo series - Solanum dulcamara (climbing nightshade)
KEGG pathway sdul00603
Class: Metabolism > Glycan biosynthesis and metabolism
